# Glycosaminoglycan degradation - Hirundo rustica (Barn swallow)
KEGG pathway hrt00531
Organism: Hirundo rustica (Barn swallow) (Eukaryotes > Animals > Birds > Passeriformes)
The steps and any description are KEGG's general ones. This genome's genes are matched to them by orthology.
Class: Metabolism > Glycan biosynthesis and metabolism

## Heparan sulfate degradation (module M00078, complete in this genome)
Step 1: Heparan sulfate <=> (GlcA)2 (GlcN)1 (GlcNAc)1 (LIdoA)1 (S)4. Heparan sulfate + H2O <=> Heparan sulfate + G13034 (R07811, EC 3.2.1.166, 3.2.1.-). Catalysed by heparanase: HPSE (120752846); heparanase 2: HPSE2 (120755884).
Step 2: (GlcA)2 (GlcN)1 (GlcNAc)1 (LIdoA)1 (S)4 => (GlcA)2 (GlcN)1 (GlcNAc)1 (LIdoA)1 (S)3. G13034 + H2O <=> G13035 + Sulfate (R07812, EC 3.1.6.13). Catalysed by iduronate 2-sulfatase: IDS (120762171).
Step 3: (GlcA)2 (GlcN)1 (GlcNAc)1 (LIdoA)1 (S)3 => (GlcA)2 (GlcN)1 (GlcNAc)1 (S)3. G13035 + H2O <=> G13036 + L-Iduronic acid (R07813, EC 3.2.1.76). Catalysed by L-iduronidase: IDUA (120765131).
Step 4: (GlcA)2 (GlcN)1 (GlcNAc)1 (S)3 => (GlcA)2 (GlcN)1 (GlcNAc)1 (S)2. G13036 + H2O <=> G13037 + Sulfate (R07814, EC 3.10.1.1). Catalysed by N-sulfoglucosamine sulfohydrolase: SGSH (120760829).
Step 5: (GlcA)2 (GlcN)1 (GlcNAc)1 (S)2 => (GlcA)2 (GlcNAc)2 (S)2. Acetyl-CoA + G13037 <=> CoA + G13038 (R07815, EC 2.3.1.78). Catalysed by heparan-alpha-glucosaminide N-acetyltransferase: HGSNAT (120752632).
Step 6: (GlcA)2 (GlcNAc)2 (S)2 => (GlcA)2 (GlcNAc)1 (S)2. G13038 + H2O <=> G13039 + N-Acetyl-D-glucosamine (R07816, EC 3.2.1.50). Catalysed by alpha-N-acetylglucosaminidase: NAGLU (120763631).
Step 7: (GlcA)2 (GlcNAc)1 (S)2 => (GlcA)2 (GlcNAc)1 (S)1. Reaction R07817. No gene is listed for this step.
Step 8: (GlcA)2 (GlcNAc)1 (S)1 => (GlcA)1 (GlcNAc)1 (S)1. G13040 + H2O <=> G09660 + D-Glucuronate (R07818, EC 3.2.1.31). Catalysed by beta-glucuronidase: GUSB (120761229).
Step 9: (GlcA)1 (GlcNAc)1 (S)1 => (GlcA)1 (GlcNAc)1. G09660 + H2O <=> G02632 + Sulfate (R07819, EC 3.1.6.14). Catalysed by N-acetylglucosamine-6-sulfatase: GNS (120751733).

## Keratan sulfate degradation (module M00079, complete in this genome)
Step 1: Keratan sulfate => (Gal)2 (GlcNAc)2 (S)3. Reaction R07805. No gene is listed for this step.
Step 2: (Gal)2 (GlcNAc)2 (S)3 => (Gal)2 (GlcNAc)2 (S)2. G01945 + H2O <=> G01977 + Sulfate (R07806, EC 3.1.6.4). Catalysed by N-acetylgalactosamine-6-sulfatase: GALNS (120757714).
Step 3: (Gal)2 (GlcNAc)2 (S)2 => (Gal)1 (GlcNAc)2 (S)2. G01977 + H2O <=> G13073 + D-Galactose (R07807, EC 3.2.1.23). Catalysed by beta-galactosidase: GLB1 (120755572).
Step 4: (Gal)1 (GlcNAc)2 (S)2 => (Gal)1 (GlcNAc)2 (S)1. G13073 + H2O <=> G13074 + Sulfate (R07808, EC 3.1.6.14). Catalysed by N-acetylglucosamine-6-sulfatase: GNS.
Step 5: (Gal)1 (GlcNAc)2 (S)1 => (Gal)1 (GlcNAc)1 (S)1. G13074 + H2O <=> G01391 + N-Acetyl-D-glucosamine (R07809, EC 3.2.1.52). Catalysed by hexosaminidase: HEXA (120758938), HEXB (120765975).
  Alternative to steps 4-5: (Gal)1 (GlcNAc)2 (S)2 => (Gal)1 (GlcNAc)1 (S)1. G13073 + H2O <=> G01391 + N-Acetyl-D-glucosamine 6-sulfate (R07810, EC 3.2.1.52). Catalysed by hexosaminidase: HEXA, HEXB.

## Dermatan sulfate degradation (module M00076, complete in this genome)
Step 1: Dermatan sulfate => (GalNAc)2 (GlcA)1 (LIdoA)1 (S)3. Reaction R07820. No gene is listed for this step.
Step 2: (GalNAc)2 (GlcA)1 (LIdoA)1 (S)3 => (GalNAc)2 (GlcA)1 (LIdoA)1 (S)2. G13041 + H2O <=> G13042 + Sulfate (R07821, EC 3.1.6.13). Catalysed by iduronate 2-sulfatase: IDS.
Step 3: (GalNAc)2 (GlcA)1 (LIdoA)1 (S)2 => (GalNAc)2 (GlcA)1 (S)2. G13042 + H2O <=> G12336 + L-Iduronic acid (R07822, EC 3.2.1.76). Catalysed by L-iduronidase: IDUA.
Step 4: (GalNAc)2 (GlcA)1 (S)2 => (GalNAc)2 (GlcA)1 (S)1. G12336 + H2O <=> G13043 + Sulfate (R07823, EC 3.1.6.12). Catalysed by arylsulfatase B: ARSB (120765783).
Step 5: (GalNAc)2 (GlcA)1 (S)1 => DWA-2. G13043 + H2O <=> DWA-2 + N-Acetylgalactosamine (R07824, EC 3.2.1.35). Catalysed by hyaluronoglucosaminidase: HYAL4 (120751866), SPAM1 (120752008), HYAL1 (120758479), HYAL2 (120758483), HYAL3 (120758492).

## Further reactions
  (GalNAc)2 (GlcA)1 (S)2 => DWA-2. G12336 + H2O <=> DWA-2 + N-Acetylgalactosamine 4-sulfate (R07825, EC 3.2.1.35). Catalysed by hyaluronoglucosaminidase: HYAL4, SPAM1, HYAL1, HYAL2, HYAL3.
  Hyaluronic acid => (GlcA)2 (GlcNAc)2. Hyaluronic acid + H2O <=> Hyaluronic acid + G00526 (R10905, EC 3.2.1.35). Catalysed by hyaluronoglucosaminidase: HYAL4, SPAM1, HYAL1, HYAL2, HYAL3.
  (GlcA)2 (GlcNAc)2 => (GlcA)1 (GlcNAc)2. G00526 + H2O <=> G00711 + D-Glucuronate (R10830, EC 3.2.1.31). Catalysed by beta-glucuronidase: GUSB.

## Modules complete in this genome
  Dermatan sulfate degradation (M00076)
  Chondroitin sulfate degradation (M00077)
  Heparan sulfate degradation (M00078)
  Keratan sulfate degradation (M00079)
